Malonyl-CoA biosynthesis in Arenimonas caeni

Class: Lipid metabolism. Proteins placed by automatic annotation (unreviewed entries).

Sub-pathway: malonyl-CoA from acetyl-CoA
Step 1 of 1: biotin carboxylase (EC 6.3.4.14). Genes: accC (C6N40_12385, A0A2P6M642)
  N(6)-biotinyl-L-lysyl-[protein] + hydrogencarbonate + ATP = N(6)-carboxybiotinyl-L-lysyl-[protein] + ADP + phosphate + H(+) [RHEA:13501]
Step 1 of 1: acetyl-CoA carboxytransferase (EC 2.1.3.15). Genes: accA (C6N40_05875, A0A2P6M9R1), accD (C6N40_06265, A0A2P6MA07)
  N(6)-carboxybiotinyl-L-lysyl-[protein] + acetyl-CoA = N(6)-biotinyl-L-lysyl-[protein] + malonyl-CoA [RHEA:54728]
